One subsystem of EMBL GEMs Leptospira alexanderi serovar Manhao 3 str L 60, a genome-scale metabolic model of Leptospira alexanderi serovar Manhao 3 str L 60: 6 reactions and 6 genes.
The model file names no subsystems; reactions are grouped by the subsystem or pathway that their identifiers have in BiGG, VMH, KEGG or MetaCyc, so a group may be only a fragment of its pathway.

1. Quinon:iron(III) oxidoreductase
   2 Fe3+ [extracellular space] + Ubiquinol [cytosol] -> 2 Fe2+ [extracellular space] + 2 H+ [extracellular space] + Ubiquinone [cytosol]

2. Flavodoxin : nadp reductase
   2 Flavodoxin reduced + H+ + Nicotinamide adenine dinucleotide - reduced + 2 Nicotinamide adenine dinucleotide phosphate <-> 2 Flavodoxin semi oxidized + Nicotinamide adenine dinucleotide + 2 Nicotinamide adenine dinucleotide phosphate - reduced  (cytosol)

3. NADH dehydrogenase
   3 H+ [cytosol] + Nicotinamide adenine dinucleotide - reduced [cytosol] + Ubiquinone [cytosol] -> Nicotinamide adenine dinucleotide [cytosol] + 2 H+ [extracellular space] + Ubiquinol [cytosol]
   Genes: WP_010576985.1

4. Cytochrome-c oxidase (2 protons translocated) periplasm, EC 1.9.3.1
   4 H+ [cytosol] + 0.5 O2 [cytosol] + 2 Ferrocytochrome C [cytosol] -> H2O [cytosol] + 2 H+ [periplasm] + 2 Ferricytochrome c [cytosol]
   Genes: WP_010577227.1 and WP_010577228.1 and WP_010577646.1 and WP_020983631.1

5. Cytochrome b Cytochrome c electron transfer
   Ferrocytochrome c C42H53FeN8O6S2 + Ferricytochrome c <-> Ferricytochrome b + Ferrocytochrome C  (cytosol)
   Genes: WP_010579124.1

6. Cytochrome b Menaquinone oxidoreductase
   Menaquinol 8 [cytosol] + 2 Ferricytochrome b [cytosol] -> Menaquinone 8 [cytosol] + 2 H+ [periplasm] + 2 Ferrocytochrome c C42H53FeN8O6S2 [cytosol]

Subsystem: Energy Metabolism